Cell cycle organisation > cytokinesis > phragmoplast disassembly > Katanin ATP-dependent microtubule severing complex > catalytic component
Secale cereale, MapMan bin assignment (PLAZA 5.0)

Identifier: 13.4.4.2.1
Parent bin: Cell cycle organisation > cytokinesis > phragmoplast disassembly > Katanin ATP-dependent microtubule severing complex

Genes assigned to this bin (1):
- GWHGASIY015720
